Organism: Leptothrix cholodnii SP-6. Proteins placed by automatic annotation (unreviewed entries).

Member: cysteine desulfurase (EC 2.8.1.7). Genes: iscS (Lcho_1047, B1Y3B3), iscS (Lcho_1360, B1Y701)
  (sulfur carrier)-H + L-cysteine = (sulfur carrier)-SH + L-alanine [RHEA:43892]

Pathway: iron-sulfur cluster biosynthesis (cofactor biosynthesis) in Leptothrix cholodnii SP-6.
